Protein translocation > chloroplast > outer envelope insertion system
Ceratophyllum demersum, MapMan bin assignment (PLAZA 5.0)

Identifier: 23.1.1
Parent bin: Protein translocation > chloroplast
Child terms with annotated genes: Protein translocation > chloroplast > outer envelope insertion system > chaperone (AKR2) (4)

Protein translocation > chloroplast > outer envelope insertion system > chaperone (AKR2) (4):
CDE04G0411, CDE06G1931, CDE06G2216, CDE07G1191
